Organism: Dioscorea dumetorum
Source: MapMan bin assignment (PLAZA 5.0)

Component (1):
DDU524G0266

Component (1):
DDU556G0461

MapMan bin: RNA processing > RNA 5'-end capping > CBP80-CBP20 mRNA Cap-Binding complex (CBC)
Identifier: 16.1.3
Parent bin: RNA processing > RNA 5'-end capping
Child terms with annotated genes: RNA processing > RNA 5'-end capping > CBP80-CBP20 mRNA Cap-Binding complex (CBC) > component CBP80 (1); RNA processing > RNA 5'-end capping > CBP80-CBP20 mRNA Cap-Binding complex (CBC) > component CBP20 (1)
